Cell wall organisation > hemicellulose > xyloglucan
Lolium perenne, MapMan bin assignment (PLAZA 5.0)

Identifier: 21.2.1
Parent bin: Cell wall organisation > hemicellulose
Child terms with annotated genes: Cell wall organisation > hemicellulose > xyloglucan > biosynthesis (26); Cell wall organisation > hemicellulose > xyloglucan > modification and degradation (9)

Cell wall organisation > hemicellulose > xyloglucan > biosynthesis (26):
- V3.Lp_chr1_0G17386
- V3.Lp_chr2_0G12360
- V3.Lp_chr2_0G19532
- V3.Lp_chr2_0G19540
- V3.Lp_chr2_0G22120
- V3.Lp_chr3_0G18400
- V3.Lp_chr4_0G22010
- V3.Lp_chr4_0G22012
- V3.Lp_chr4_0G22272
- V3.Lp_chr4_0G26652
- V3.Lp_chr4_0G27332
- V3.Lp_chr4_0G4672
- V3.Lp_chr5_0G7726
- V3.Lp_chr6_0G16724
- V3.Lp_chr6_0G16730
- V3.Lp_chr6_0G16732
- V3.Lp_chr6_0G16758
- V3.Lp_chr6_0G7930
- V3.Lp_chr7_0.1G1862
- V3.Lp_chr7_0.1G1940
- V3.Lp_chr7_0.1G1942
- V3.Lp_chr7_0.1G1944
- V3.Lp_chr7_0.1G1952
- V3.Lp_chr7_0.1G1956
- V3.Lp_chr7_0.1G1958
- V3.Lp_chr7_0.1G6416

Cell wall organisation > hemicellulose > xyloglucan > modification and degradation (9):
- V3.Lp_chr1_0G6746
- V3.Lp_chr2_0G5942
- V3.Lp_chr2_0G8784
- V3.Lp_chr3_0G21146
- V3.Lp_chr3_0G5122
- V3.Lp_chr4_0G28384
- V3.Lp_chr4_0G28734
- V3.Lp_chr5_0G12080
- V3.Lp_chr7_0.1G5518
